Organism: Arsenicibacter rosenii. Proteins placed by automatic annotation (unreviewed entries).

Other members. Genes: BLX24_23420 (A0A1S2VDA0), BLX24_23425 (A0A1S2VDF7)

Pathway: alginate biosynthesis (glycan biosynthesis) in Arsenicibacter rosenii.
